Fatty acids biosynthesis in Paucibacter KCTC 42545

Genome GCF_001477625.1 (Betaproteobacteria); 15 of 15 orthologous groups present.

- AccA, Acetyl-CoA carboxylase alpha subunit (COG0825; EC 6.4.1.2): AT984_RS11275 (WP_058720177.1, 323 aa)
  hydrogencarbonate + acetyl-CoA + ATP = malonyl-CoA + ADP + phosphate + H(+)
- AccB, Biotin carboxyl carrier protein (COG0511): AT984_RS08020 (WP_197418276.1, 281 aa), AT984_RS14305 (WP_058720670.1, 154 aa)
- AccC, Biotin carboxylase (COG0439; EC 6.3.4.14): AT984_RS14310 (WP_058720671.1, 449 aa), AT984_RS20200 (WP_058721638.1, 396 aa)
  N(6)-biotinyl-L-lysyl-[protein] + hydrogencarbonate + ATP = N(6)-carboxybiotinyl-L-lysyl-[protein] + ADP + phosphate + H(+)
- AccD, Acetyl-CoA carboxylase beta subunit (COG0777; EC 6.4.1.2): AT984_RS09055 (WP_058719815.1, 290 aa)
  hydrogencarbonate + acetyl-CoA + ATP = malonyl-CoA + ADP + phosphate + H(+)
- FabD, Malonyl CoA-acyl carrier protein transacylase (COG0331; EC 2.3.1.39): AT984_RS02295 (WP_058718724.1, 313 aa)
  holo-[ACP] + malonyl-CoA = malonyl-[ACP] + CoA
- FabH, 3-oxoacyl-[acyl-carrier-protein] synthase III (COG0332; EC 2.3.1.41;EC 2.3.1.180): AT984_RS02290 (WP_058718723.1, 340 aa), AT984_RS09240 (WP_058719846.1, 331 aa), AT984_RS09555 (WP_058719901.1, 373 aa)
  a fatty acyl-[ACP] + malonyl-[ACP] + H(+) = a 3-oxoacyl-[ACP] + holo-[ACP] + CO2; malonyl-[ACP] + acetyl-CoA + H(+) = 3-oxobutanoyl-[ACP] + CO2 + CoA
- FabG, 3-oxoacyl-[acyl-carrier-protein] reductase (COG1028; EC 1.1.1.100): AT984_RS02300 (WP_058718725.1, 254 aa), AT984_RS03045 (WP_058718847.1, 245 aa), AT984_RS03275 (WP_058718888.1, 265 aa), AT984_RS09285 (WP_082679908.1, 396 aa), AT984_RS10025 (WP_058719975.1, 332 aa), AT984_RS10150 (WP_058719996.1, 256 aa), AT984_RS10500 (WP_058720050.1, 265 aa), AT984_RS11120 (WP_058720149.1, 262 aa), AT984_RS11235 (WP_058720171.1, 260 aa), AT984_RS11450 (WP_058720205.1, 252 aa), AT984_RS11600 (WP_058720225.1, 256 aa), AT984_RS13150 (WP_058720473.1, 254 aa), AT984_RS14050 (WP_058720625.1, 667 aa), AT984_RS14410 (WP_058720686.1, 295 aa)
  a (3R)-hydroxyacyl-[ACP] + NADP(+) = a 3-oxoacyl-[ACP] + NADPH + H(+)
- FabA, 3-hydroxymyristoyl/3-hydroxydecanoyl-[acyl carrier protein] dehydratase (COG0764; EC 4.2.1.59): AT984_RS12435 (WP_058722291.1, 147 aa)
  a (3R)-hydroxyacyl-[ACP] = a (2E)-enoyl-[ACP] + H2O
- FabI, Enoyl-[acyl-carrier-protein] reductase (COG0623; EC 1.3.1.9): AT984_RS00705 (WP_058718469.1, 266 aa), AT984_RS08645 (WP_058719752.1, 260 aa)
  a 2,3-saturated acyl-[ACP] + NAD(+) = a (2E)-enoyl-[ACP] + NADH + H(+)
- FabB, 3-oxoacyl-[acyl-carrier-protein] synthase (COG0304; EC 2.3.1.41): AT984_RS02310 (WP_058718727.1, 414 aa)
  a fatty acyl-[ACP] + malonyl-[ACP] + H(+) = a 3-oxoacyl-[ACP] + holo-[ACP] + CO2
- PaaJ, Acetyl-CoA acetyltransferase (COG0183; EC 2.3.1.9): AT984_RS01000 (WP_058718517.1, 393 aa), AT984_RS03040 (WP_058718846.1, 393 aa), AT984_RS03260 (WP_058718885.1, 391 aa), AT984_RS14695 (WP_058720735.1, 404 aa), AT984_RS15335 (WP_058720840.1, 402 aa), AT984_RS16115 (WP_058720972.1, 400 aa)
  2 acetyl-CoA = acetoacetyl-CoA + CoA
- FadB, 3-hydroxyacyl-CoA dehydrogenase (COG1250; EC 1.1.1.35): AT984_RS03255 (WP_058718884.1, 697 aa), AT984_RS14700 (WP_058720736.1, 798 aa), AT984_RS15340 (WP_058720841.1, 723 aa), AT984_RS16125 (WP_058720973.1, 489 aa)
  a (3S)-3-hydroxyacyl-CoA + NAD(+) = a 3-oxoacyl-CoA + NADH + H(+)
- CaiD, Enoyl-CoA hydratase/carnithine racemase (COG1024; EC 4.2.1.17;EC 4.2.1.149): AT984_RS00110 (WP_058718374.1, 252 aa), AT984_RS02035 (WP_058718683.1, 264 aa), AT984_RS03255 (WP_058718884.1, 697 aa), AT984_RS08605 (WP_058719744.1, 376 aa), AT984_RS10490 (WP_058720049.1, 283 aa), AT984_RS11970 (WP_058720290.1, 268 aa), AT984_RS14395 (WP_058720683.1, 266 aa), AT984_RS14685 (WP_058720733.1, 254 aa), AT984_RS14700 (WP_058720736.1, 798 aa), AT984_RS15340 (WP_058720841.1, 723 aa), AT984_RS15690 (WP_156422229.1, 258 aa), AT984_RS16130 (WP_058722386.1, 268 aa), AT984_RS16745 (WP_058721076.1, 277 aa)
  (1) a 4-saturated-(3S)-3-hydroxyacyl-CoA = a (3E)-enoyl-CoA + H2O. (2) a (3S)-3-hydroxyacyl-CoA = a (2E)-enoyl-CoA + H2O; (R)-carnitinyl-CoA = crotonobetainyl-CoA + H2O
- CaiA, Acyl-CoA dehydrogenase (COG1960; EC 1.3.99.-): AT984_RS00980 (WP_058721988.1, 393 aa), AT984_RS01100 (WP_058718535.1, 376 aa), AT984_RS03265 (WP_058718886.1, 607 aa), AT984_RS10440 (WP_058720043.1, 391 aa), AT984_RS10485 (WP_058720048.1, 391 aa), AT984_RS11070 (WP_058720141.1, 392 aa), AT984_RS11075 (WP_058720142.1, 373 aa), AT984_RS12700 (WP_058720406.1, 596 aa), AT984_RS14400 (WP_058720684.1, 381 aa), AT984_RS14710 (WP_058720738.1, 596 aa), AT984_RS15330 (WP_058720839.1, 392 aa), AT984_RS17985 (WP_058721279.1, 420 aa)
- AcpP, Acyl carrier protein (COG0236): AT984_RS02305 (WP_058718726.1, 79 aa), AT984_RS08725 (WP_058719766.1, 82 aa), AT984_RS09275 (WP_058719853.1, 82 aa), AT984_RS10115 (WP_058719989.1, 1419 aa), AT984_RS20815 (WP_082680229.1, 350 aa)
